# Styrene degradation - Corynebacterium casei
KEGG pathway ccg00643
Organism: Corynebacterium casei (Prokaryotes > Bacteria > Actinomycetota > Corynebacterium)
Projected from a reference pathway through KEGG orthologs, so not all of it need apply to this organism.
Class: Metabolism > Xenobiotics biodegradation and metabolism

Reactions
Acrylamide => Acrylic acid. Acrylic acid + Ammonia <=> Acrylamide + H2O (R05551, EC 3.5.1.4). Catalysed by amidase: CCASEI_13415, CCASEI_13320.
2-Phenylacetamide => Phenylacetic acid. 2-Phenylacetamide + H2O <=> Phenylacetic acid + Ammonia (R02540, EC 3.5.1.4). Catalysed by amidase: CCASEI_13415, CCASEI_13320.

Compounds on the reference map, across all species
Fumarate; Acetoacetate; (S)-Lactate; Acrylic acid; Homogentisate; 2-Hydroxy-2,4-pentadienoate; Phenylacetaldehyde; Lactoyl-CoA; Propenoyl-CoA; 4-Maleylacetoacetate; 4-Fumarylacetoacetate; Acrylamide; Acrylonitrile; 2-Phenylacetamide; 3-Hydroxyphenylacetate; 2-Hydroxyphenylacetate; Styrene; Styrene-cis-2,3-dihydrodiol; 3-Vinylcatechol; Phenylacetic acid; 2-Hydroxy-6-oxoocta-2,4,7-trienoate; Phenylacetonitrile; (Z)-Phenylacetaldehyde oxime; (S)-2-Phenyloxirane

Related pathways
Citrate cycle (TCA cycle); Phenylalanine metabolism; Benzoate degradation; Pyruvate metabolism; Propanoate metabolism
